# Vesicle trafficking > post-Golgi trafficking > vesicle tethering > HOPS/CORVET tethering complexes > CORVET-specific component VPS8

Organism: Fragaria vesca
Source: MapMan bin assignment (PLAZA 5.0)

Genes assigned to this bin (1):
- FvH4_7g17640

Identifier: 22.3.4.9.8
Parent bin: Vesicle trafficking > post-Golgi trafficking > vesicle tethering > HOPS/CORVET tethering complexes
